Pantothenate/CoA biosynthesis in Aquicella siphonis SGT-108

Genome GCF_902459485.1 (Gammaproteobacteria); 8 of 13 orthologous groups present.

- PanB, Ketopantoate hydroxymethyltransferase (COG0413; EC 2.1.2.11): AQULUS_RS08660 (WP_148339739.1, 263 aa)
- PanE, Ketopantoate reductase (COG1893; EC 1.1.1.169): AQULUS_RS12195 (WP_148340544.1, 371 aa)
- PanD, Aspartate 1-decarboxylase (COG0853; EC 4.1.1.11): AQULUS_RS08650 (WP_148339737.1, 117 aa)
- GadA, Aspartate 1-decarboxylase (COG0076; EC 4.1.1.11): AQULUS_RS05945 (WP_148339168.1, 711 aa)
- PanC, Pantothenate synthetase (pantoate--beta-alanine ligase, AMP-forming) (COG0414; EC 6.3.2.1): AQULUS_RS08655 (WP_148340324.1, 252 aa)
- CoaBC, Phosphopantothenoylcysteine synthetase (COG0452; EC 4.1.1.36;EC 6.3.2.5): AQULUS_RS00890 (WP_148340236.1, 398 aa)
- CoaD, Phosphopantetheine adenylyltransferase (COG0669; EC 2.7.7.3): AQULUS_RS01620 (WP_148337992.1, 160 aa)
- CoaE, Dephospho-CoA kinase (COG0237; EC 2.7.1.24): AQULUS_RS03140 (WP_148338559.1, 200 aa)
Not found in this genome: aPPS (COG1701), CoaA (COG1072), PanK (COG5146), PoK (COG1829), CAB4 (COG1019)
